MAP3K14: predicted functional interactions
Reactome functional interaction network. Organism: Homo sapiens.

MAP3K14 has a predicted functional interaction (classifier score) with C1QBP (0.89), CAMK1 (0.88), DDX3X (0.89), IKBKE (0.93), IKBKG (0.89), MAP3K15 (0.92), MAP3K3 (0.94), MAP3K6 (0.92), MAP3K7 (0.91), MAPK12 (0.88), MAPK6 (0.88), NFKBIA (0.90), NLK (0.88), PAK6 (0.89), PRKCZ (0.88), SRPK1 (0.92), STUB1 (0.91), TANK (0.92), TBK1 (0.95).